# Flagellar assembly - Haemophilus influenzae 10810 (serotype b)
KEGG pathway hiu02040
Organism: Haemophilus influenzae 10810 (serotype b) (Prokaryotes > Bacteria > other Gammaproteobacteria > Haemophilus)
The steps and any description are KEGG's general ones. This genome's genes are matched to them by orthology.
Class: Cellular Processes > Cell motility

Genes
  HIB_12380: cystine transporter subunit [K02424]
  HIB_06570: RNA polymerase, sigma 70 (sigma D) factor [K03086]
